Pyridoxal 5'-phosphate biosynthesis in Halorubrum coriense DSM 10284

Class: Cofactor biosynthesis. Proteins placed by automatic annotation (unreviewed entries).

Member: pyridoxal 5'-phosphate synthase (glutamine hydrolyzing) (EC 4.3.3.6). Genes: pdxS (C464_06340, M0EPN4)
  aldehydo-D-ribose 5-phosphate + D-glyceraldehyde 3-phosphate + L-glutamine = pyridoxal 5'-phosphate + L-glutamate + phosphate + 3 H2O + H(+) [RHEA:31507]
Member: pyridoxal 5'-phosphate synthase (glutamine hydrolyzing) (EC 4.3.3.6); glutaminase (EC 3.5.1.2). Genes: pdxT (C464_01226, M0EWK0)
  aldehydo-D-ribose 5-phosphate + D-glyceraldehyde 3-phosphate + L-glutamine = pyridoxal 5'-phosphate + L-glutamate + phosphate + 3 H2O + H(+) [RHEA:31507]
  L-glutamine + H2O = L-glutamate + NH4(+) [RHEA:15889]
